Organism: Pantoea ananatis LMG 20103, genome GCF_000025405.2 (Gammaproteobacteria); 12 of 16 orthologous groups of one pathway present.

- GltA, Citrate synthase (COG0372; EC 2.3.3.16): PANA_RS06015 (WP_014606294.1, 427 aa)
- AcnA, Aconitase A (COG1048; EC 4.2.1.3): PANA_RS10445 (WP_013025930.1, 893 aa)
- AcnB, Aconitase B (COG1049; EC 4.2.1.3): PANA_RS03855 (WP_148258815.1, 865 aa)
- Icd, Isocitrate dehydrogenase (COG0538; EC 1.1.1.42): PANA_RS07760 (WP_013025401.1, 416 aa)
- LeuB, Isocitrate dehydrogenase (COG0473; EC 1.1.1.42): PANA_RS01730 (WP_014606905.1, 356 aa), PANA_RS03640 (WP_013024599.1, 363 aa)
- SucA, 2-oxoglutarate dehydrogenase complex, dehydrogenase (E1) component (COG0567; EC 1.2.4.2): PANA_RS06040 (WP_013025063.1, 935 aa)
- SucD, Succinyl-CoA synthetase, alpha subunit (COG0074; EC 6.2.1.5): PANA_RS06055 (WP_013025067.1, 291 aa)
- SucC, Succinyl-CoA synthetase, beta subunit (COG0045; EC 6.2.1.5): PANA_RS06050 (WP_013025065.1, 388 aa)
- SdhA, Succinate dehydrogenase, flavoprotein subunit (COG1053; EC 1.3.5.1): PANA_RS06030 (WP_013025061.1, 588 aa), PANA_RS20915 (WP_238530743.1, 969 aa)
- SdhB/FrdB, Succinate dehydrogenase, Fe-S protein subunit (COG0479; EC 1.3.5.1): PANA_RS06035 (WP_013025062.1, 238 aa)
- FumC, Fumarase hydratase, class II (COG0114; EC 4.2.1.2): PANA_RS09340 (WP_013025710.1, 465 aa)
- AllD, Malate dehydrogenase (COG2055; EC 1.1.1.37): PANA_RS01920 (WP_013024264.1, 332 aa)
Not found in this genome: IcdM (COG2838), TtdA (COG1951), FumA (COG1838), Mdh (COG0039)

Pathway or system: TCA cycle.
